EMBL GEMs Anabaena cylindrica PCC 7122: Glycine and Serine Metabolism
Organism: Anabaena cylindrica PCC 7122
9 reactions and 7 genes.
The model file names no subsystems; reactions are grouped by the subsystem or pathway that their identifiers have in BiGG, VMH, KEGG or MetaCyc, so a group may be only a fragment of its pathway.

1. Alanine glyoxylate aminotransferase  irreversible (AGTi), EC 2.6.1.44
   L-Alanine + Glyoxylate <-> Glycine + Pyruvate  (cytosol)
   Genes: WP_015215600.1

2. Glycine hydroxymethyltransferase, reversible (GHMT2r), EC 2.1.2.1
   L-Serine + 5,6,7,8-Tetrahydrofolate <-> Glycine + H2O + 5,10-Methylenetetrahydrofolate  (cytosol)
   Genes: WP_042466083.1

3. D-serine dehydrogenase (DSERDHr)
   NADP+ + D-Serine <-> 2-Aminomalonate semialdehyde + H+ + NADPH  (cytosol)
   Genes: WP_042465063.1

4. L-serine dehydrogenase (LSERDHr), EC 1.1.1.276
   NADP+ + L-Serine <-> 2-Aminomalonate semialdehyde + H+ + NADPH  (cytosol)
   Genes: WP_042465063.1 or WP_042465771.1

5. Phosphoglycerate dehydrogenase (PGCD), EC 1.1.1.95
   3-Phospho-D-glycerate + NAD+ -> 3-Phosphohydroxypyruvate + H+ + NADH  (cytosol)
   Genes: WP_015212297.1

6. Phosphoserine transaminase (PSERT), EC 2.6.1.52
   3-Phosphohydroxypyruvate + L-Glutamate -> 2-Oxoglutarate + O-Phospho-L-serine  (cytosol)

7. Phosphoserine phosphatase (L-serine) (PSP_L), EC 3.1.3.3
   H2O + O-Phospho-L-serine -> Phosphate + L-Serine  (cytosol)

8. L-serine deaminase (SERD_L), EC 4.3.1.19
   L-Serine -> Ammonium + Pyruvate  (cytosol)
   Genes: WP_015217204.1

9. L-threonine dehydrogenase (THRD), EC 1.1.1.103
   NAD+ + L-Threonine -> L-2-Amino-3-oxobutanoate + H+ + NADH  (cytosol)
   Genes: WP_015216851.1

Genes: WP_015215600.1, WP_042465063.1, WP_042466083.1, WP_042465771.1, WP_015212297.1, WP_015217204.1, WP_015216851.1